Exopolysaccharide biosynthesis - Dysgonomonas sp. HDW5A
KEGG pathway dys00543
Organism: Dysgonomonas sp. HDW5A (Prokaryotes > Bacteria > Bacteroidota > Dysgonomonas)
Genes are placed on KEGG's reference pathway by orthology. The organism may not use every step.
Class: Metabolism > Glycan biosynthesis and metabolism

## Genes
G7050_06625: MBOAT family protein [K19294]
G7050_09270: MBOAT family protein [K19294]
G7050_17050: MBOAT family protein [K19294]
G7050_17335: MBOAT family protein [K19294]
G7050_16415: serine acetyltransferase [K00640; EC 2.3.1.30]
G7050_07090: acyltransferase family protein [K13663; EC 2.3.1.-]
